Organism: Medicago truncatula
Source: MapMan bin assignment (PLAZA 5.0)

Biosynthesis (4):
Medtr1g057850, Medtr4g094738, Medtr7g081220, Medtr7g097060

MapMan bin: Cell wall organisation > pectin > rhamnogalacturonan II
Identifier: 21.3.3
Parent bin: Cell wall organisation > pectin
Child terms with annotated genes: Cell wall organisation > pectin > rhamnogalacturonan II > biosynthesis (4)
